RNA polymerase in Candidatus Bipolaricaulis anaerobius

Genome GCF_900465355.1 (Other_Bacteria); 5 of 16 orthologous groups present.

- RpoA, DNA-directed RNA polymerase, alpha subunit/40 kD subunit (COG0202): BARAN1_RS03300 (WP_122030890.1, 311 aa)
- RpoB, DNA-directed RNA polymerase, beta subunit/140 kD subunit (COG0085): BARAN1_RS05485 (WP_122031549.1, 1113 aa)
- RpoC, DNA-directed RNA polymerase, beta' subunit/160 kD subunit (COG0086): BARAN1_RS03140 (WP_157959427.1, 1642 aa)
- RpoD, DNA-directed RNA polymerase, sigma subunit (sigma70/sigma32) (COG0568): BARAN1_RS02100 (WP_122030679.1, 294 aa), BARAN1_RS04705 (WP_122031376.1, 352 aa), BARAN1_RS04840 (WP_122031431.1, 314 aa), BARAN1_RS06465 (WP_157959336.1, 740 aa)
- RpoE, DNA-directed RNA polymerase specialized sigma subunit, sigma24 family (COG1595): BARAN1_RS05790 (WP_157959520.1, 175 aa), BARAN1_RS05895 (WP_162297761.1, 180 aa)
Not found in this genome: RpoE (COG3343), RpoEps (COG5503), RpoF (COG1460), RpoN (COG1508), RpoZ (COG1758), FliA (COG1191), RPB5 (COG2012), RPB7 (COG1095), RPB9 (COG1594), RPB11 (COG1761), RPC10 (COG1996)
